# Cell wall organisation > cell wall proteins > expansin activities > alpha-like-class expansin

Organism: Avicennia marina
Source: MapMan bin assignment (PLAZA 5.0)

Genes assigned to this bin (1):
- MSTRG.19956

Identifier: 21.4.2.2
Parent bin: Cell wall organisation > cell wall proteins > expansin activities
